Lipoprotein biosynthesis (signal peptide cleavage) in Chitinophaga lutea

Class: Protein modification. Proteins placed by automatic annotation (unreviewed entries).

Other members. Genes: lspA (EGT74_10910, A0A3N4PYV8)
